Organism: Paenibacillus xylanivorans. Proteins placed by automatic annotation (unreviewed entries).

Other members. Genes: lspA (AMS66_29525, A0A0N0C2B3), lspA (AMS66_21005, A0A0N0UHA8)

Pathway: lipoprotein biosynthesis (signal peptide cleavage) (protein modification) in Paenibacillus xylanivorans.
